MapMan bin: Multi-process regulation > G-protein-dependent signalling
Species: Davidia involucrata
Database: MapMan bin assignment (PLAZA 5.0)
Identifier: 27.9
Parent bin: Multi-process regulation
Child terms with annotated genes: Multi-process regulation > G-protein-dependent signalling > G-protein coupled receptor (GPCR) (1); Multi-process regulation > G-protein-dependent signalling > heterotrimeric G-protein complex (18); Multi-process regulation > G-protein-dependent signalling > G-protein signalling regulator (RGS1) (1)

Multi-process regulation > G-protein-dependent signalling > G-protein coupled receptor (GPCR) (1):
- Dinv41849

Multi-process regulation > G-protein-dependent signalling > heterotrimeric G-protein complex (18):
Dinv42400, Dinv44599, Dinv06914, Dinv29019, Dinv42105, Dinv14063, Dinv25550, Dinv22946, Dinv09446, Dinv23577, Dinv06414, Dinv23528, Dinv26768, Dinv09077, Dinv39911, Dinv23529, Dinv23576, Dinv13530

Multi-process regulation > G-protein-dependent signalling > G-protein signalling regulator (RGS1) (1):
Dinv14769
